Organism: Halothiobacillus neapolitanus c2. Proteins placed by automatic annotation (unreviewed entries).

Sub-pathway: phosphatidylglycerol from CDP-diacylglycerol
Step 2 of 2: phosphatidylglycerophosphatase (EC 3.1.3.27). Genes: Hneap_0606 (D0KYD6)
  a 1,2-diacyl-sn-glycero-3-phospho-(1'-sn-glycero-3'-phosphate) + H2O = a 1,2-diacyl-sn-glycero-3-phospho-(1'-sn-glycerol) + phosphate [RHEA:33751]

Pathway: phosphatidylglycerol biosynthesis (phospholipid metabolism) in Halothiobacillus neapolitanus c2.
